# DNA replication - Kaistella jeonii
KEGG pathway cjg03030
Organism: Kaistella jeonii (Prokaryotes > Bacteria > Bacteroidota > Kaistella)
Derived from the reference map by orthology, which does not show that the pathway is active here.
Class: Genetic Information Processing > Replication and repair

## Genes
* dinG_1 (NCTC13459_00155): Probable ATP-dependent helicase dinG homolog [K02342; EC 2.7.7.7]
* dnaQ (NCTC13459_01153): DNA polymerase III subunit epsilon [K02342; EC 2.7.7.7]
* dinG_2 (NCTC13459_02252): Probable ATP-dependent helicase dinG homolog [K02342; EC 2.7.7.7]
* dnaE_1 (NCTC13459_00288): DNA polymerase III subunit alpha [K02337; EC 2.7.7.7]
* dnaE_2 (NCTC13459_00594): DNA polymerase III subunit alpha [K02337; EC 2.7.7.7]
* dnaX (NCTC13459_00619): DNA polymerase III subunit tau [K02343; EC 2.7.7.7]
* NCTC13459_00674: DNA polymerase III subunit delta' [K02341; EC 2.7.7.7]
* NCTC13459_00268: DNA polymerase III subunit delta [K02340; EC 2.7.7.7]
* dnaN (NCTC13459_00307): DNA polymerase III subunit beta [K02338; EC 2.7.7.7]
* dnaC (NCTC13459_01841): Replicative DNA helicase [K02314; EC 5.6.2.3]
* dnaG (NCTC13459_00809): DNA primase [K02316; EC 2.7.7.101]
* ssb (NCTC13459_01219): Helix-destabilizing protein [K03111]
* rnhA (NCTC13459_01842): Ribonuclease HI [K03469; EC 3.1.26.4]
* rnhB (NCTC13459_02454): Ribonuclease HII [K03470; EC 3.1.26.4]
* polA (NCTC13459_00097): DNA polymerase I [K02335; EC 2.7.7.7]
* ligA (NCTC13459_00590): DNA ligase [K01972; EC 6.5.1.2]
